Organism: Cicer arietinum. Proteins placed by automatic annotation (unreviewed entries).

Sub-pathway: 2-amino-4-hydroxy-6-hydroxymethyl-7,8-dihydropteridine diphosphate from 7,8-dihydroneopterin triphosphate
Step 3 of 4: dihydroneopterin aldolase (EC 4.1.2.25). Genes: LOC101507895 (A0A1S2XTJ7)
  7,8-dihydroneopterin = 6-hydroxymethyl-7,8-dihydropterin + glycolaldehyde [RHEA:10540]

Sub-pathway: 4-aminobenzoate from chorismate
Step 1 of 2: aminodeoxychorismate synthase (EC 2.6.1.85). Genes: LOC101490705 (A0A1S2XZV6)
  chorismate + L-glutamine = 4-amino-4-deoxychorismate + L-glutamate [RHEA:11672]

Sub-pathway: 7,8-dihydrofolate from 2-amino-4-hydroxy-6-hydroxymethyl-7,8-dihydropteridine diphosphate and 4-aminobenzoate
Step 1 of 2: dihydropteroate synthase (EC 2.5.1.15); 2-amino-4-hydroxy-6-hydroxymethyldihydropteridine diphosphokinase (EC 2.7.6.3). Genes: LOC101493373 (A0A1S2XLS9)
  (7,8-dihydropterin-6-yl)methyl diphosphate + 4-aminobenzoate = 7,8-dihydropteroate + diphosphate [RHEA:19949]
  6-hydroxymethyl-7,8-dihydropterin + ATP = (7,8-dihydropterin-6-yl)methyl diphosphate + AMP + H(+) [RHEA:11412]

Sub-pathway: 5,6,7,8-tetrahydrofolate from 7,8-dihydrofolate
Step 1 of 1: thymidylate synthase (EC 2.1.1.45). Genes: LOC101514182 (A0A3Q7YFT0)
  dUMP + (6R)-5,10-methylene-5,6,7,8-tetrahydrofolate = 7,8-dihydrofolate + dTMP [RHEA:12104]
Step 1 of 1: dihydrofolate reductase (EC 1.5.1.3); thymidylate synthase (EC 2.1.1.45). Genes: LOC101489312 (A0A1S2Y7W6), LOC101514182 (A0A1S3ECV4)
  (6S)-5,6,7,8-tetrahydrofolate + NADP(+) = 7,8-dihydrofolate + NADPH + H(+) [RHEA:15009]
  dUMP + (6R)-5,10-methylene-5,6,7,8-tetrahydrofolate = 7,8-dihydrofolate + dTMP [RHEA:12104]

Pathway: tetrahydrofolate biosynthesis (cofactor biosynthesis) in Cicer arietinum.
